# Bradyrhizobium diazoefficiens CNPSo 109

Carbohydrate-active enzymes of this genome, by CAZy family (locus or protein name [GenBank protein]).
Taxonomy ID: 1355477
Lineage: cellular organisms; Bacteria; Pseudomonadati; Pseudomonadota; Alphaproteobacteria; Hyphomicrobiales; Nitrobacteraceae; Bradyrhizobium
Glycoside Hydrolases (GH) in 43 proteins; GlycosylTransferases (GT) in 69 proteins; Polysaccharide Lyases (PL) in 1 proteins; Carbohydrate Esterases (CE) in 9 proteins; Carbohydrate-Binding Modules (CBM) in 6 proteins

GH1
  T7939_31465 [WRJ46210.1]
  T7939_38990 [WRJ47537.1]
GH3
  T7939_23165 (NagZ) [WRJ44678.1]
  T7939_05730 [WRJ49330.1]
GH5
  T7939_15915 [WRJ51240.1]
GH10
  T7939_34910 [WRJ46853.1]
GH12
  T7939_37575 [WRJ47288.1]
  T7939_36075 [WRJ47057.1]
GH13
  T7939_41590 [WRJ48039.1]
  T7939_41595 [WRJ48040.1]
  T7939_34195 (TreY) [WRJ46712.1]
  T7939_34170 [WRJ46707.1]
  T7939_34175 (TreS) [WRJ46708.1]
GH15
  T7939_34160 [WRJ46705.1]
GH16
  T7939_38995 [WRJ47538.1]
GH17
  T7939_22645 [WRJ44583.1]
GH17+GT2
  T7939_22655 [WRJ44585.1]
GH23
  T7939_25145 [WRJ45046.1]
  T7939_24830 [WRJ44988.1]
  T7939_23245 [WRJ44694.1]
  T7939_27310 [WRJ45446.1]
  T7939_12540 [WRJ50601.1]
  T7939_03060 [WRJ48856.1]
GH28
  T7939_35960 [WRJ47040.1]
GH39
  T7939_10510 [WRJ52322.1]
GH77
  T7939_34165 (MalQ) [WRJ46706.1]
GH79
  T7939_34365 [WRJ46746.1]
GH102
  T7939_42830 [WRJ48274.1]
GH103
  T7939_23010 [WRJ44650.1]
  T7939_18430 [WRJ51714.1]
  T7939_38265 [WRJ47404.1]
  T7939_10865 [WRJ50281.1]
  T7939_07200 [WRJ49607.1]
  T7939_21010 [WRJ52205.1]
  T7939_33750 [WRJ46629.1]
GH130
  T7939_25165 [WRJ45050.1]
GH176
  T7939_12805 [WRJ50648.1]
GHnc
  T7939_28550 [WRJ45663.1]
  T7939_09290 [WRJ49993.1]
  T7939_34650 [WRJ46802.1]
GT1
  T7939_12455 [WRJ50585.1]
GT2
  T7939_27940 [WRJ45566.1]
  T7939_26750 [WRJ45342.1]
  T7939_21715 [WRJ44412.1]
  T7939_30450 [WRJ46021.1]
  T7939_30405 [WRJ46012.1]
  T7939_33860 [WRJ46649.1]
  T7939_35835 (NodC) [WRJ47018.1]
  T7939_05945 [WRJ49372.1]
  T7939_05950 [WRJ49373.1]
  T7939_14610 [WRJ50992.1]
  T7939_06180 [WRJ49417.1]
  T7939_30470 [WRJ46025.1]
  T7939_30465 [WRJ46024.1]
  T7939_10870 [WRJ52326.1]
GT4
  T7939_24365 [WRJ44903.1]
  T7939_25170 [WRJ45051.1]
  T7939_28275 [WRJ45618.1]
  T7939_25625 [WRJ45131.1]
  T7939_32065 [WRJ46322.1]
  T7939_32110 [WRJ46330.1]
  T7939_17255 [WRJ51498.1]
  T7939_10500 [WRJ50213.1]
  T7939_20650 [WRJ52133.1]
  T7939_03770 [WRJ48962.1]
  T7939_32115 [WRJ46331.1]
  T7939_10490 [WRJ50211.1]
  T7939_17260 [WRJ51499.1]
  T7939_20660 [WRJ52135.1]
  T7939_30445 [WRJ46020.1]
  T7939_10525 [WRJ50217.1]
  T7939_10505 [WRJ50214.1]
  T7939_30035 [WRJ45944.1]
  T7939_12795 [WRJ50646.1]
  T7939_15885 [WRJ51235.1]
  T7939_33490 [WRJ46581.1]
  T7939_30535 [WRJ52473.1]
  T7939_10530 [WRJ50218.1]
  T7939_30175 [WRJ45972.1]
GT5
  T7939_32560 (GlgA) [WRJ46408.1]
  T7939_12925 (GlgA) [WRJ50672.1]
GT9
  T7939_30170 (WaaF) [WRJ45971.1]
GT11
  T7939_30415 [WRJ46014.1]
GT19
  T7939_23695 (LpxB) [WRJ44780.1]
GT20
  T7939_01620 [WRJ48583.1]
GT23
  T7939_35805 [WRJ47013.1]
GT26
  T7939_05930 [WRJ49369.1]
GT28
  T7939_33320 (MurG) [WRJ46550.1]
GT30
  T7939_06235 [WRJ49428.1]
GT32
  T7939_00715 [WRJ48413.1]
GT35
  T7939_03900 [WRJ48987.1]
GT39
  T7939_10690 [WRJ50248.1]
GT41
  T7939_21760 [WRJ44421.1]
  T7939_21765 [WRJ44422.1]
  T7939_21770 [WRJ44423.1]
  T7939_27845 [WRJ45550.1]
  T7939_24850 [WRJ44991.1]
GT51
  T7939_21700 (PbpC) [WRJ44409.1]
  T7939_41550 [WRJ48031.1]
  T7939_14560 [WRJ50984.1]
  T7939_41370 (MtgA) [WRJ47996.1]
  T7939_20615 [WRJ52126.1]
GT119
  T7939_33325 (FtsW) [WRJ46551.1]
GT121
  T7939_20645 [WRJ52132.1]
  T7939_30155 [WRJ45968.1]
  T7939_17290 [WRJ51504.1]
GTnc
  T7939_14350 [WRJ50943.1]
  T7939_11195 [WRJ50342.1]
PL12
  T7939_32155 [WRJ46337.1]
CE4
  T7939_25805 [WRJ45164.1]
  T7939_35840 (NodB) [WRJ47019.1]
  T7939_03130 (fragment) [WRJ48867.1]
  T7939_00375 [WRJ48347.1]
  T7939_25800 [WRJ52441.1]
  T7939_31390 (PuuE) [WRJ46195.1]
  T7939_19865 [WRJ51984.1]
CE8
  T7939_35955 [WRJ47039.1]
CE11
  T7939_33285 (LpxC) [WRJ46543.1]
CBM48+GH13
  T7939_34190 (TreZ) [WRJ46711.1]
  T7939_34185 (GlgX) [WRJ46710.1]
  T7939_34180 (GlgB) [WRJ46709.1]
CBM50
  T7939_01425 [WRJ48548.1]
CBM50+CBM50
  T7939_23110 [WRJ44667.1]
CBMnc
  T7939_06030 [WRJ49389.1]